Protein neddylation in Erpornis zantholeuca

Class: Protein modification. Proteins placed by automatic annotation (unreviewed entries).

Other members. Genes: Uba3 (ERPZAN_R11466, A0A7L2XLA1), Nae1 (ERPZAN_R08668, A0A7L2XQV1)
